Organism: Aeromicrobium camelliae. Proteins placed by automatic annotation (unreviewed entries).

Sub-pathway: chorismate from D-erythrose 4-phosphate and phosphoenolpyruvate
Step 1 of 7: 3-deoxy-7-phosphoheptulonate synthase (EC 2.5.1.54). Genes: EHW97_10800 (A0A3N6YZE1)
  D-erythrose 4-phosphate + phosphoenolpyruvate + H2O = 7-phospho-2-dehydro-3-deoxy-D-arabino-heptonate + phosphate [RHEA:14717]
Step 2 of 7: 3-dehydroquinate synthase (EC 4.2.3.4). Genes: aroB (EHW97_09875, A0A3N6ZBH3)
  7-phospho-2-dehydro-3-deoxy-D-arabino-heptonate = 3-dehydroquinate + phosphate [RHEA:21968]
Step 3 of 7: 3-dehydroquinate dehydratase (EC 4.2.1.10). Genes: EHW97_03485 (A0A3N6X6P4), aroQ (EHW97_04485, A0A3N6ZFS8)
  3-dehydroquinate = 3-dehydroshikimate + H2O [RHEA:21096]
Step 5 of 7: shikimate kinase (EC 2.7.1.71). Genes: aroK (EHW97_09870, A0A3N6WJ90)
  shikimate + ATP = 3-phosphoshikimate + ADP + H(+) [RHEA:13121]
Step 6 of 7: 3-phosphoshikimate 1-carboxyvinyltransferase (EC 2.5.1.19). Genes: aroA (EHW97_13100, A0A3N6Z6D7)
  3-phosphoshikimate + phosphoenolpyruvate = 5-O-(1-carboxyvinyl)-3-phosphoshikimate + phosphate [RHEA:21256]
Step 7 of 7: chorismate synthase (EC 4.2.3.5). Genes: aroC (EHW97_09865, A0A3N6WJC1)
  5-O-(1-carboxyvinyl)-3-phosphoshikimate = chorismate + phosphate [RHEA:21020]

Pathway: chorismate biosynthesis (metabolic intermediate biosynthesis) in Aeromicrobium camelliae.
